L-histidine degradation into L-glutamate in Shewanella atlantica

Class: Amino-acid degradation. Proteins placed by automatic annotation (unreviewed entries).

Sub-pathway: N-formimidoyl-L-glutamate from L-histidine
Step 1 of 3: histidine ammonia-lyase (EC 4.3.1.3). Genes: hutH (EKG39_20950, A0A3S0KHL4)
  L-histidine = trans-urocanate + NH4(+) [RHEA:21232]
Step 2 of 3: urocanate hydratase (EC 4.2.1.49). Genes: hutU (EKG39_20955, A0A431VUT9)
  4-imidazolone-5-propanoate = trans-urocanate + H2O [RHEA:13101]
Step 3 of 3: imidazolonepropionase (EC 3.5.2.7). Genes: hutI (EKG39_20965, A0A3S0KBM0)
  4-imidazolone-5-propanoate + H2O = N-formimidoyl-L-glutamate [RHEA:23660]
